# Glycerolipid metabolism - Bifidobacterium indicum
KEGG pathway bii00561
Organism: Bifidobacterium indicum (Prokaryotes > Bacteria > Actinomycetota > Bifidobacterium)
The steps and any description are KEGG's general ones. This genome's genes are matched to them by orthology.
Class: Metabolism > Lipid metabolism

## Reactions
- 1-Acyl-sn-glycerol 3-phosphate => Phosphatidate. Phosphatidate + CoA <=> 1-Acyl-sn-glycerol 3-phosphate + Acyl-CoA (R02241, EC 2.3.1.51). Catalysed by 1-acyl-sn-glycerol-3-phosphate acyltransferase: BINDI_0483.
- sn-Glycerol 3-phosphate => Glycerol. sn-Glycerol 3-phosphate + H2O <=> Glycerol + Orthophosphate (R00841, EC 3.1.3.21). Catalysed by glycerol-1-phosphatase: BINDI_0815.
- 1,2-Diacyl-sn-glycerol => Phosphatidate. ATP + 1,2-Diacyl-sn-glycerol <=> ADP + Phosphatidate (R02240, EC 2.7.1.107). Catalysed by diacylglycerol kinase (ATP): BINDI_1047.
- 1,2-Diacyl-sn-glycerol => 3-D-Glucosyl-1,2-diacylglycerol. UDP-glucose + 1,2-Diacyl-sn-glycerol <=> UDP + 3-D-Glucosyl-1,2-diacylglycerol (R02689, EC 2.4.1.336). Catalysed by 1,2-diacylglycerol 3-beta-glucosyltransferase: BINDI_1009.
- Digalactosyl-diacylglycerol => 1,2-Diacyl-3-beta-D-galactosyl-sn-glycerol. Digalactosyl-diacylglycerol + H2O <=> 1,2-Diacyl-3-beta-D-galactosyl-sn-glycerol + D-Galactose (R04470, EC 3.2.1.22). Catalysed by alpha-galactosidase: BINDI_0028, BINDI_0029.
- Glycerol <=> Glycerone. Glycerol + NAD+ <=> Glycerone + NADH + H+ (R01034, EC 1.1.1.6). Catalysed by glycerol dehydrogenase: BINDI_0537.
